Organism: Lotus japonicus
Source: MapMan bin assignment (PLAZA 5.0)

Threonylcarbamoyl-AMP synthase (2):
Lj3g0003868, Lj1g0010270

KEOPS/EKC threonylcarbamoyl-AMP synthase complex (7):
Lj2g0018175, Lj6g0019810, Lj3g0010058, Lj1g0015608, Lj6g0020019, Lj6g0011383, Lj1g0020624

Mitochondrial tRNA threonylcarbamoyl transferase (1):
Lj3g0016597

TRNA (1):
Lj4g0007651

MapMan bin: RNA processing > RNA modification > N6-threonylcarbamoylation
Identifier: 16.5.2
Parent bin: RNA processing > RNA modification
Child terms with annotated genes: RNA processing > RNA modification > N6-threonylcarbamoylation > threonylcarbamoyl-AMP synthase (SUA5) (2); RNA processing > RNA modification > N6-threonylcarbamoylation > KEOPS/EKC threonylcarbamoyl-AMP synthase complex (7); RNA processing > RNA modification > N6-threonylcarbamoylation > mitochondrial tRNA threonylcarbamoyl transferase (1); RNA processing > RNA modification > N6-threonylcarbamoylation > tRNA adenine-N6-methyltransferase (1)
